Glycine, serine, alanine, and threonine metabolism in Collinsella aerofaciens ERR1022282
Subsystem of AGORA2 Collinsella aerofaciens ERR1022282, a genome-scale metabolic model of Collinsella aerofaciens ERR1022282, version 2.01. It holds 10 reactions and 10 genes.

1. aspartate kinase, irreversible
   L-aspartate + ATP => 4-Phospho-L-aspartate + ADP  (cytosol)
   Genes: ERR1022282.contigs.RAST.CDS.1429

2. aspartate-semialdehyde dehydrogenase, EC 1.2.1.11
   L-Aspartate 4-semialdehyde + NADP+ + phosphate <=> 4-Phospho-L-aspartate + H+ + NADPH  (cytosol)
   Genes: ERR1022282.contigs.RAST.CDS.1430

3. homoserine dehydrogenase (NADH), EC 1.1.1.3
   L-homoserine + NAD+ <=> L-Aspartate 4-semialdehyde + H+ + NADH  (cytosol)
   Genes: ERR1022282.contigs.RAST.CDS.837

4. homoserine dehydrogenase (NADPH), EC 1.1.1.3
   L-homoserine + NADP+ <=> L-Aspartate 4-semialdehyde + H+ + NADPH  (cytosol)
   Genes: ERR1022282.contigs.RAST.CDS.837

5. homoserine kinase, EC 2.7.1.39
   ATP + L-homoserine => ADP + H+ + O-phosphonato-L-homoserine(2-)  (cytosol)
   Genes: ERR1022282.contigs.RAST.CDS.1427

6. Threonine Synthase, EC 4.2.3.1
   H2O + O-phosphonato-L-homoserine(2-) => phosphate + L-threonine  (cytosol)
   Genes: ERR1022282.contigs.RAST.CDS.1428

7. Threonine Aldolase, EC 4.1.2.5
   L-threonine <=> Acetaldehyde + Glycine  (cytosol)
   Genes: ERR1022282.contigs.RAST.CDS.1459

8. 3-Phospho-D-glycerateNAD+ 2-oxidoreductase, EC 1.1.1.95
   3-Phospho-D-glycerate + NAD+ <=> 3-phosphonatooxypyruvate(3-) + H+ + NADH  (cytosol)
   Genes: ERR1022282.contigs.RAST.CDS.534 or ERR1022282.contigs.RAST.CDS.459

9. Phosphoserine Transaminase, EC 2.6.1.52
   3-phosphonatooxypyruvate(3-) + L-glutamate => 2-Oxoglutarate + O-Phospho-L-serine  (cytosol)
   Genes: ERR1022282.contigs.RAST.CDS.460

10. Phosphoserine Phosphatase (L-Serine), EC 3.1.3.3
   H2O + O-Phospho-L-serine => phosphate + L-serine  (cytosol)
   Genes: ERR1022282.contigs.RAST.CDS.1803